# Carbon fixation pathways in prokaryotes - Bradyrhizobium lupini
KEGG pathway blup00720
Organism: Bradyrhizobium lupini (Prokaryotes > Bacteria > Alphaproteobacteria > Bradyrhizobium)
Derived from the reference map by orthology, which does not show that the pathway is active here.
Only part of this genome's gene assignments is listed here.
Class: Metabolism > Energy metabolism

[Phosphate acetyltransferase-acetate kinase pathway, acetyl-CoA => acetate (module M00579, complete in this genome)]
1) Acetyl-CoA <=> Acetyl phosphate. Acetyl-CoA + Orthophosphate <=> CoA + Acetyl phosphate (R00230, EC 2.3.1.8). Catalysed by phosphate acetyltransferase: AB3L03_28350.
2) Acetyl phosphate <=> Acetate. ATP + Acetate <=> ADP + Acetyl phosphate (R00315, EC 2.7.2.1). Catalysed by acetate kinase: AB3L03_09130.

[Further reactions]
* Acetyl-CoA => Malonyl-CoA. ATP + Acetyl-CoA + HCO3- <=> ADP + Orthophosphate + Malonyl-CoA (R00742, EC 6.4.1.2). Catalysed by acetyl-CoA carboxylase, biotin carboxylase subunit: accC (AB3L03_01485); acetyl-CoA carboxylase carboxyl transferase subunit beta: accD (AB3L03_17070); acetyl-CoA carboxylase biotin carboxyl carrier protein: accB (AB3L03_01480).
* (S)-Methylmalonyl-CoA => (R)-Methylmalonyl-CoA. (R)-Methylmalonyl-CoA <=> (S)-Methylmalonyl-CoA (R02765, EC 5.1.99.1). Catalysed by methylmalonyl-CoA/ethylmalonyl-CoA epimerase: mce (AB3L03_36015).
* Succinate <=> Fumarate. Quinone + Succinate <=> Hydroquinone + Fumarate (R02164, EC 1.3.5.1). Catalysed by succinate dehydrogenase cytochrome b subunit: sdhC (AB3L03_18250); succinate dehydrogenase membrane anchor subunit: sdhD (AB3L03_18245).
* Fumarate <=> (S)-Malate. (S)-Malate <=> Fumarate + H2O (R01082, EC 4.2.1.2). Catalysed by fumarate hydratase, class II: fumC (AB3L03_26730).
* Acetoacetyl-CoA => Acetyl-CoA. 2 Acetyl-CoA <=> CoA + Acetoacetyl-CoA (R00238, EC 2.3.1.9). Catalysed by acetyl-CoA C-acetyltransferase: AB3L03_06975, AB3L03_09550, AB3L03_14875, AB3L03_28185.
* Pyruvate => Phosphoenolpyruvate. ATP + Pyruvate + Orthophosphate <=> AMP + Phosphoenolpyruvate + Diphosphate (R00206, EC 2.7.9.1). Catalysed by pyruvate, orthophosphate dikinase: ppdK (AB3L03_09015).
* Phosphoenolpyruvate => Oxaloacetate. Orthophosphate + Oxaloacetate <=> H2O + Phosphoenolpyruvate + CO2 (R00345, EC 4.1.1.31). Catalysed by phosphoenolpyruvate carboxylase: ppc (AB3L03_06890).
* Succinate => Succinyl-CoA. ATP + Succinate + CoA <=> ADP + Orthophosphate + Succinyl-CoA (R00405, EC 6.2.1.5). Catalysed by succinyl-CoA synthetase alpha subunit: sucD (AB3L03_18530).
* Isocitrate => cis-Aconitate. Isocitrate <=> cis-Aconitate + H2O (R01900, EC 4.2.1.3). Catalysed by aconitate hydratase A / 2-methylisocitrate dehydratase: acnA (AB3L03_18465).
* cis-Aconitate => Citrate. Citrate <=> cis-Aconitate + H2O (R01325, EC 4.2.1.3). Catalysed by aconitate hydratase A / 2-methylisocitrate dehydratase: acnA.

[Modules complete in this genome]
* Phosphate acetyltransferase-acetate kinase pathway, acetyl-CoA => acetate (M00579)
